A KEGG organism pathway
Organism: Comamonas odontotermitis (Prokaryotes > Bacteria > Betaproteobacteria > Comamonas)
The steps and any description are KEGG's general ones. This genome's genes are matched to them by orthology.

Reactions:
- L-Asparagine => L-Aspartate. L-Asparagine + H2O <=> L-Aspartate + Ammonia (R00485, EC 3.5.1.1). Catalysed by L-asparaginase: LAD35_10065, LAD35_11855, LAD35_13510; L-asparaginase / beta-aspartyl-peptidase: LAD35_07320.
- 3-Cyano-L-alanine => gamma-Glutamyl-beta-cyanoalanine. 3-Cyano-L-alanine + L-Glutamate <=> gamma-Glutamyl-beta-cyanoalanine + H2O (R03970, EC 2.3.2.2). Catalysed by gamma-glutamyltranspeptidase / glutathione hydrolase: LAD35_01405, ggt (LAD35_09855), LAD35_10905, LAD35_13745, LAD35_13925, LAD35_21135.
- 3-Aminopropiononitrile => gamma-Glutamyl-beta-aminopropiononitrile. 3-Aminopropiononitrile + L-Glutamate <=> gamma-Glutamyl-beta-aminopropiononitrile + H2O (R03971, EC 2.3.2.2). Catalysed by gamma-glutamyltranspeptidase / glutathione hydrolase: LAD35_01405, ggt, LAD35_10905, LAD35_13745, LAD35_13925, LAD35_21135.
- Glycine <=> L-Serine. 5,10-Methylenetetrahydrofolate + Glycine + H2O <=> Tetrahydrofolate + L-Serine (R00945, EC 2.1.2.1). Catalysed by glycine hydroxymethyltransferase: LAD35_14220.

Name of this pathway: Cyanoamino acid metabolism - Comamonas odontotermitis
KEGG pathway codo00460
Class: Metabolism > Metabolism of other amino acids
